EMBL GEMs Proteiniclasticum ruminis DSM 24773: Transport, Outer Membrane
Organism: Proteiniclasticum ruminis DSM 24773
10 reactions and 2 genes.
The model file names no subsystems; reactions are grouped by the subsystem or pathway that their identifiers have in BiGG, VMH, KEGG or MetaCyc, so a group may be only a fragment of its pathway.

- 1,4-alpha-D-glucan [extracellular space] => 1,4-alpha-D-glucan [periplasm]. 1,4-alpha-D-glucan transport via diffusion (extracellular to periplasm) irreversible (EC 2.4.1.161), no gene assigned.
- 2-Oxobutanoate [extracellular space] <=> 2-Oxobutanoate [periplasm]. 2-oxobutanoate transport via diffusion (extracellular to periplasm), encoded by WP_031574185.1.
- 3-Methylbutanoic acid [extracellular space] <=> 3-Methylbutanoic acid [periplasm]. 3-methylbutanoic acid transport via diffusion (extracellular to periplasm), encoded by WP_031574185.1.
- Fe-enterobactin [extracellular space] + H+ [periplasm] => H+ [cytosol] + Fe-enterobactin [periplasm]. Fe-enterobactin transport via ton system (extracellular), no gene assigned.
- Guanine [extracellular space] <=> Guanine [periplasm]. Guanine transport via diffusion (extracellular to periplasm), encoded by WP_031574185.1.
- 4-Hydroxyphenylacetate [extracellular space] <=> 4-Hydroxyphenylacetate [periplasm]. 4-hydroxyphenylacetate transport via diffusion (extracellular to periplasm), encoded by WP_081827651.1.
- Isobutyrate [extracellular space] <=> Isobutyrate [periplasm]. Isobutyrate transport via diffusion (extracellular to periplasm), encoded by WP_031574185.1.
- Maltose [extracellular space] => Maltose [periplasm]. MaltoseMaltotriose transport via diffusion (extracellular to periplasm) irreversible, no gene assigned.
- Nitrogen [extracellular space] <=> Nitrogen [periplasm]. Nitrogen exchange, diffusion (extra-organism to periplasm), encoded by WP_031574185.1.
- Toluene [extracellular space] <=> Toluene [periplasm]. Toluene  outer membrane porin transport, encoded by WP_031574185.1.

Genes: WP_031574185.1, WP_081827651.1